Terpenoid backbone biosynthesis - Pirellulimonas nuda
KEGG pathway pnd00900
Organism: Pirellulimonas nuda (Prokaryotes > Bacteria > Planctomycetota > Pirellulimonas)
Genes are placed on KEGG's reference pathway by orthology. The organism may not use every step.
Class: Metabolism > Metabolism of terpenoids and polyketides

[C5 isoprenoid biosynthesis, non-mevalonate pathway (module M00096, partly present)]
1. D-Glyceraldehyde 3-phosphate + Pyruvate <=> 1-Deoxy-D-xylulose 5-phosphate. Pyruvate + D-Glyceraldehyde 3-phosphate <=> 1-Deoxy-D-xylulose 5-phosphate + CO2 (R05636, EC 2.2.1.7). Catalysed by 1-deoxy-D-xylulose-5-phosphate synthase: dxs_1 (Pla175_07050).
2. 1-Deoxy-D-xylulose 5-phosphate => 2-C-Methyl-D-erythritol 4-phosphate. 2-C-Methyl-D-erythritol 4-phosphate + NADP+ <=> 1-Deoxy-D-xylulose 5-phosphate + NADPH + H+ (R05688, EC 1.1.1.267). Catalysed by 1-deoxy-D-xylulose-5-phosphate reductoisomerase: dxr (Pla175_00490).
3. 2-C-Methyl-D-erythritol 4-phosphate => 4-(Cytidine 5'-diphospho)-2-C-methyl-D-erythritol. 2-C-Methyl-D-erythritol 4-phosphate + CTP <=> 4-(Cytidine 5'-diphospho)-2-C-methyl-D-erythritol + Diphosphate (R05633, EC 2.7.7.60). Catalysed by 2-C-methyl-D-erythritol 4-phosphate cytidylyltransferase: ispD (Pla175_32710).
4. 4-(Cytidine 5'-diphospho)-2-C-methyl-D-erythritol => 2-Phospho-4-(cytidine 5'-diphospho)-2-C-methyl-D-erythritol. 4-(Cytidine 5'-diphospho)-2-C-methyl-D-erythritol + ATP <=> 2-Phospho-4-(cytidine 5'-diphospho)-2-C-methyl-D-erythritol + ADP (R05634, EC 2.7.1.148). Catalysed by 4-diphosphocytidyl-2-C-methyl-D-erythritol kinase: ispE (Pla175_49190).
5. 2-Phospho-4-(cytidine 5'-diphospho)-2-C-methyl-D-erythritol => 2-C-Methyl-D-erythritol 2,4-cyclodiphosphate. 2-Phospho-4-(cytidine 5'-diphospho)-2-C-methyl-D-erythritol <=> 2-C-Methyl-D-erythritol 2,4-cyclodiphosphate + CMP (R05637, EC 4.6.1.12). Catalysed by 2-C-methyl-D-erythritol 2,4-cyclodiphosphate synthase: ispF (Pla175_12250).
6. 2-C-Methyl-D-erythritol 2,4-cyclodiphosphate => 1-Hydroxy-2-methyl-2-butenyl 4-diphosphate. 2-C-Methyl-D-erythritol 2,4-cyclodiphosphate + 2 Reduced ferredoxin <=> 1-Hydroxy-2-methyl-2-butenyl 4-diphosphate + H2O + 2 Oxidized ferredoxin (R08689, EC 1.17.7.1). Catalysed by (E)-4-hydroxy-3-methylbut-2-enyl-diphosphate synthase: ispG (Pla175_20710). Alternatively: 1-Hydroxy-2-methyl-2-butenyl 4-diphosphate + H2O + Oxidized flavodoxin <=> 2-C-Methyl-D-erythritol 2,4-cyclodiphosphate + Reduced flavodoxin (R10859, EC 1.17.7.3). Catalysed by (E)-4-hydroxy-3-methylbut-2-enyl-diphosphate synthase: ispG.
7. 1-Hydroxy-2-methyl-2-butenyl 4-diphosphate => Isopentenyl diphosphate. 1-Hydroxy-2-methyl-2-butenyl 4-diphosphate + 2 Reduced ferredoxin + 2 H+ <=> Isopentenyl diphosphate + 2 Oxidized ferredoxin + H2O (R05884, EC 1.17.7.4). Catalysed by 4-hydroxy-3-methylbut-2-en-1-yl diphosphate reductase: ispH (Pla175_15230).
8. Isopentenyl diphosphate <=> Dimethylallyl diphosphate. Reaction R01123. No gene is listed for this step.

[C10-C20 isoprenoid biosynthesis, bacteria (module M00364, partly present)]
1. Dimethylallyl diphosphate + Isopentenyl diphosphate => Geranyl diphosphate. Dimethylallyl diphosphate + Isopentenyl diphosphate <=> Diphosphate + Geranyl diphosphate (R01658, EC 2.5.1.1). Catalysed by geranylgeranyl diphosphate synthase, type II: Pla175_07040.
2. Geranyl diphosphate + Isopentenyl diphosphate => trans,trans-Farnesyl diphosphate. Geranyl diphosphate + Isopentenyl diphosphate <=> Diphosphate + trans,trans-Farnesyl diphosphate (R02003, EC 2.5.1.10). Catalysed by geranylgeranyl diphosphate synthase, type II: Pla175_07040.
3. trans,trans-Farnesyl diphosphate + Isopentenyl diphosphate => Geranylgeranyl diphosphate. trans,trans-Farnesyl diphosphate + Isopentenyl diphosphate <=> Diphosphate + Geranylgeranyl diphosphate (R02061, EC 2.5.1.29). Catalysed by geranylgeranyl diphosphate synthase, type II: Pla175_07040.

[Further reactions]
trans-Anhydromevalonate 5-phosphate => Isopentenyl phosphate. trans-Anhydromevalonate 5-phosphate <=> Isopentenyl phosphate + CO2 (R12895, EC 4.1.1.126). Catalysed by flavin prenyltransferase: Pla175_15000.
1-Hydroxy-2-methyl-2-butenyl 4-diphosphate => Dimethylallyl diphosphate. Dimethylallyl diphosphate + 2 Oxidized ferredoxin + H2O <=> 1-Hydroxy-2-methyl-2-butenyl 4-diphosphate + 2 Reduced ferredoxin + 2 H+ (R08210, EC 1.17.7.4). Catalysed by 4-hydroxy-3-methylbut-2-en-1-yl diphosphate reductase: ispH.
trans,trans-Farnesyl diphosphate => di-trans,poly-cis-Undecaprenyl diphosphate. trans,trans-Farnesyl diphosphate + 8 Isopentenyl diphosphate <=> di-trans,poly-cis-Undecaprenyl diphosphate + 8 Diphosphate (R06447, EC 2.5.1.31). Catalysed by undecaprenyl diphosphate synthase: Pla175_03820.
trans,trans-Farnesyl diphosphate => all-trans-Octaprenyl diphosphate. trans,trans-Farnesyl diphosphate + 5 Isopentenyl diphosphate <=> all-trans-Octaprenyl diphosphate + 5 Diphosphate (R09248, EC 2.5.1.90). Catalysed by octaprenyl-diphosphate synthase: ispB (Pla175_39860).

[Other genes on the map]
Pla175_42730: hypothetical protein [K02945]
